A KEGG organism pathway
Organism: Ornithobacterium rhinotracheale DSM 15997 (Prokaryotes > Bacteria > Bacteroidota > Ornithobacterium)
The steps and any description are KEGG's general ones. This genome's genes are matched to them by orthology.

[Reaction sequence 1]
1) Acetyl-CoA <=> Acetyl phosphate. Acetyl-CoA + Orthophosphate <=> CoA + Acetyl phosphate (R00230, EC 2.3.1.8). Catalysed by phosphate acetyltransferase: Ornrh_2294.
2) Acetyl phosphate <=> Acetate. ATP + Acetate <=> ADP + Acetyl phosphate (R00315, EC 2.7.2.1). Catalysed by acetate kinase: Ornrh_2293.

[Further reactions]
  L-Alanine <=> Pyruvate. L-Alanine + NAD+ + H2O <=> Pyruvate + Ammonia + NADH + H+ (R00396, EC 1.4.1.1). Catalysed by alanine dehydrogenase: Ornrh_0835.

The pathway described above: Taurine and hypotaurine metabolism - Ornithobacterium rhinotracheale DSM 15997
KEGG pathway orh00430
Class: Metabolism > Metabolism of other amino acids

[Modules complete in this genome]
  Phosphate acetyltransferase-acetate kinase pathway, acetyl-CoA => acetate (M00579)
